Alanine, aspartate and glutamate metabolism - Corynebacterium axilliensis
KEGG pathway caxi00250
Organism: Corynebacterium axilliensis (Prokaryotes > Bacteria > Actinomycetota > Corynebacterium)
The steps and any description are KEGG's general ones. This genome's genes are matched to them by orthology.
Only part of this genome's gene assignments is listed here.
Class: Metabolism > Amino acid metabolism

Reactions
  L-Glutamate => L-Glutamine. ATP + L-Glutamate + Ammonia <=> ADP + Orthophosphate + L-Glutamine (R00253, EC 6.3.1.2). Catalysed by glutamine synthetase: glnA (ACKFR8_05000).
  L-Glutamine => Ammonia + L-Glutamate. L-Glutamine + H2O <=> L-Glutamate + Ammonia (R00256, EC 6.3.5.5). Catalysed by carbamoyl-phosphate synthase large subunit: carB (ACKFR8_02250).
  L-Glutamine => Carbamoyl phosphate. 2 ATP + L-Glutamine + HCO3- + H2O <=> 2 ADP + Orthophosphate + L-Glutamate + Carbamoyl phosphate (R00575, EC 6.3.5.5). Catalysed by carbamoyl-phosphate synthase large subunit: carB.
  L-Glutamine => D-Glucosamine 6-phosphate. L-Glutamine + D-Fructose 6-phosphate <=> L-Glutamate + D-Glucosamine 6-phosphate (R00768, EC 2.6.1.16). Catalysed by glutamine---fructose-6-phosphate transaminase (isomerizing): glmS (ACKFR8_11190).
  L-Aspartate => Fumarate. L-Aspartate <=> Fumarate + Ammonia (R00490, EC 4.3.1.1). Catalysed by aspartate ammonia-lyase: aspA (ACKFR8_02600).
  L-Aspartate <=> L-Asparagine. ATP + L-Aspartate + L-Glutamine + H2O <=> AMP + Diphosphate + L-Asparagine + L-Glutamate (R00578, EC 6.3.5.4). Catalysed by asparagine synthase (glutamine-hydrolysing): asnB (ACKFR8_04915).
  N6-(1,2-Dicarboxyethyl)-AMP => Fumarate. N6-(1,2-Dicarboxyethyl)-AMP <=> Fumarate + AMP (R01083, EC 4.3.2.2). Catalysed by adenylosuccinate lyase: purB (ACKFR8_07020).
  N-(L-Arginino)succinate => Fumarate. N-(L-Arginino)succinate <=> Fumarate + L-Arginine (R01086, EC 4.3.2.1). Catalysed by argininosuccinate lyase: argH (ACKFR8_03105).
